A KEGG organism pathway
Organism: Streptomyces rimosus (Prokaryotes > Bacteria > Actinomycetota > Streptomyces)
Derived from the reference map by orthology, which does not show that the pathway is active here.
Only part of this genome's gene assignments is listed here.

Genes:
* xth (CP984_07485): exodeoxyribonuclease III [K01142; EC 3.1.11.2]
* xth (CP984_24060): exodeoxyribonuclease III [K01142; EC 3.1.11.2]
* CP984_13730: DNA-3-methyladenine glycosylase I [K01246; EC 3.2.2.20]
* ligA (CP984_11680): DNA ligase (NAD+) [K01972; EC 6.5.1.2]
* polA (CP984_31025): DNA polymerase I [K02335; EC 2.7.7.7]
* CP984_17000: A/G-specific adenine glycosylase [K03575; EC 3.2.2.31]
* CP984_05255: Fpg/Nei family DNA glycosylase [K10563; EC 3.2.2.23, 4.2.99.18]
* nth (CP984_17765): endonuclease III [K10773; EC 3.2.2.-, 4.2.99.18]
* CP984_07225: DNA-3-methyladenine glycosylase 2 family protein [K13529; EC 3.2.2.21]

The pathway described above: Base excision repair - Streptomyces rimosus
KEGG pathway srim03410
Class: Genetic Information Processing > Replication and repair
